# Fatty acid degradation - Drosophila navojoa
KEGG pathway dnv00071
Organism: Drosophila navojoa (Eukaryotes > Animals > Insects > Diptera)
Derived from the reference map by orthology, which does not show that the pathway is active here.
Class: Metabolism > Lipid metabolism

## beta-Oxidation (module M00087, complete in this genome)
Step 1: Palmitoyl-CoA => trans-Hexadec-2-enoyl-CoA. Palmitoyl-CoA + FAD <=> trans-Hexadec-2-enoyl-CoA + FADH2 (R01279, EC 1.3.3.6, 1.3.8.7, 1.3.8.9). Catalysed by acyl-CoA oxidase: Acox57D-d (108654923), Acox57D-p (108654924), 108654925, ACOX1 (108654890), Acox3 (115562872), 115565067, 115563758; acyl-CoA dehydrogenase: Mcad (108651121); very long chain acyl-CoA dehydrogenase: Acadvl (108651701).
Step 2: trans-Hexadec-2-enoyl-CoA <=> (S)-3-Hydroxyhexadecanoyl-CoA. (S)-3-Hydroxyhexadecanoyl-CoA <=> trans-Hexadec-2-enoyl-CoA + H2O (R04738, EC 4.2.1.17). Catalysed by enoyl-CoA hydratase: Echs1 (108652848); enoyl-CoA hydratase / long-chain 3-hydroxyacyl-CoA dehydrogenase: Mtpalpha (108649592).
Step 3: (S)-3-Hydroxyhexadecanoyl-CoA <=> 3-Oxopalmitoyl-CoA. (S)-3-Hydroxyhexadecanoyl-CoA + NAD+ <=> 3-Oxopalmitoyl-CoA + NADH + H+ (R04737, EC 1.1.1.211). Catalysed by enoyl-CoA hydratase / long-chain 3-hydroxyacyl-CoA dehydrogenase: Mtpalpha.
Step 4: 3-Oxopalmitoyl-CoA <=> Tetradecanoyl-CoA + Acetyl-CoA. Tetradecanoyl-CoA + Acetyl-CoA <=> CoA + 3-Oxopalmitoyl-CoA (R03991, EC 2.3.1.16). Catalysed by acetyl-CoA acyltransferase 2: yip2 (115562949); acetyl-CoA acyltransferase: Mtpbeta (108657704).
Step 5: Tetradecanoyl-CoA => trans-Tetradec-2-enoyl-CoA. Tetradecanoyl-CoA + FAD <=> trans-Tetradec-2-enoyl-CoA + FADH2 (R03990, EC 1.3.3.6, 1.3.8.7, 1.3.8.9). Catalysed by acyl-CoA oxidase: Acox57D-d, Acox57D-p, 108654925, ACOX1, Acox3, 115565067, 115563758; acyl-CoA dehydrogenase: Mcad; very long chain acyl-CoA dehydrogenase: Acadvl.
Step 6: trans-Tetradec-2-enoyl-CoA <=> (S)-3-Hydroxytetradecanoyl-CoA. (S)-3-Hydroxytetradecanoyl-CoA <=> trans-Tetradec-2-enoyl-CoA + H2O (R04740, EC 4.2.1.17). Catalysed by enoyl-CoA hydratase: Echs1; enoyl-CoA hydratase / long-chain 3-hydroxyacyl-CoA dehydrogenase: Mtpalpha.
Step 7: (S)-3-Hydroxytetradecanoyl-CoA <=> 3-Oxotetradecanoyl-CoA. (S)-3-Hydroxytetradecanoyl-CoA + NAD+ <=> 3-Oxotetradecanoyl-CoA + NADH (R04739, EC 1.1.1.211). Catalysed by enoyl-CoA hydratase / long-chain 3-hydroxyacyl-CoA dehydrogenase: Mtpalpha.
Step 8: 3-Oxotetradecanoyl-CoA <=> Lauroyl-CoA + Acetyl-CoA. Lauroyl-CoA + Acetyl-CoA <=> CoA + 3-Oxotetradecanoyl-CoA (R03858, EC 2.3.1.16). Catalysed by acetyl-CoA acyltransferase 2: yip2; acetyl-CoA acyltransferase: Mtpbeta.
Step 9: Lauroyl-CoA => 2-trans-Dodecenoyl-CoA. Lauroyl-CoA + FAD <=> 2-trans-Dodecenoyl-CoA + FADH2 (R03857, EC 1.3.3.6, 1.3.8.7). Catalysed by acyl-CoA oxidase: Acox57D-d, Acox57D-p, 108654925, ACOX1, Acox3, 115565067, 115563758; acyl-CoA dehydrogenase: Mcad.
Step 10: 2-trans-Dodecenoyl-CoA <=> (S)-3-Hydroxydodecanoyl-CoA. (S)-3-Hydroxydodecanoyl-CoA <=> 2-trans-Dodecenoyl-CoA + H2O (R04170, EC 4.2.1.17). Catalysed by enoyl-CoA hydratase: Echs1; enoyl-CoA hydratase / long-chain 3-hydroxyacyl-CoA dehydrogenase: Mtpalpha.
Step 11: (S)-3-Hydroxydodecanoyl-CoA <=> 3-Oxododecanoyl-CoA. (S)-3-Hydroxydodecanoyl-CoA + NAD+ <=> 3-Oxododecanoyl-CoA + NADH + H+ (R04741, EC 1.1.1.211). Catalysed by enoyl-CoA hydratase / long-chain 3-hydroxyacyl-CoA dehydrogenase: Mtpalpha.
Step 12: 3-Oxododecanoyl-CoA <=> Decanoyl-CoA + Acetyl-CoA. Decanoyl-CoA + Acetyl-CoA <=> CoA + 3-Oxododecanoyl-CoA (R04742, EC 2.3.1.16). Catalysed by acetyl-CoA acyltransferase 2: yip2; acetyl-CoA acyltransferase: Mtpbeta.
Step 13: Decanoyl-CoA => trans-Dec-2-enoyl-CoA. Decanoyl-CoA + FAD <=> trans-Dec-2-enoyl-CoA + FADH2 (R04754, EC 1.3.3.6, 1.3.8.7). Catalysed by acyl-CoA oxidase: Acox57D-d, Acox57D-p, 108654925, ACOX1, Acox3, 115565067, 115563758; acyl-CoA dehydrogenase: Mcad.
Step 14: trans-Dec-2-enoyl-CoA <=> (S)-Hydroxydecanoyl-CoA. (S)-Hydroxydecanoyl-CoA <=> trans-Dec-2-enoyl-CoA + H2O (R04744, EC 4.2.1.17). Catalysed by enoyl-CoA hydratase: Echs1; enoyl-CoA hydratase / long-chain 3-hydroxyacyl-CoA dehydrogenase: Mtpalpha.
Step 15: (S)-Hydroxydecanoyl-CoA <=> 3-Oxodecanoyl-CoA. (S)-Hydroxydecanoyl-CoA + NAD+ <=> 3-Oxodecanoyl-CoA + NADH + H+ (R04743, EC 1.1.1.211). Catalysed by enoyl-CoA hydratase / long-chain 3-hydroxyacyl-CoA dehydrogenase: Mtpalpha.
Step 16: 3-Oxodecanoyl-CoA <=> Octanoyl-CoA + Acetyl-CoA. Octanoyl-CoA + Acetyl-CoA <=> CoA + 3-Oxodecanoyl-CoA (R03778, EC 2.3.1.16). Catalysed by acetyl-CoA acyltransferase 2: yip2; acetyl-CoA acyltransferase: Mtpbeta.
Step 17: Octanoyl-CoA => trans-Oct-2-enoyl-CoA. Octanoyl-CoA + FAD <=> trans-Oct-2-enoyl-CoA + FADH2 (R03777, EC 1.3.3.6, 1.3.8.7). Catalysed by acyl-CoA oxidase: Acox57D-d, Acox57D-p, 108654925, ACOX1, Acox3, 115565067, 115563758; acyl-CoA dehydrogenase: Mcad.
Step 18: trans-Oct-2-enoyl-CoA <=> (S)-3-Hydroxyoctanoyl-CoA. (S)-3-Hydroxyoctanoyl-CoA <=> trans-Oct-2-enoyl-CoA + H2O (R04746, EC 4.2.1.17). Catalysed by enoyl-CoA hydratase: Echs1; enoyl-CoA hydratase / long-chain 3-hydroxyacyl-CoA dehydrogenase: Mtpalpha.
Step 19: (S)-3-Hydroxyoctanoyl-CoA <=> 3-Oxooctanoyl-CoA. (S)-3-Hydroxyoctanoyl-CoA + NAD+ <=> 3-Oxooctanoyl-CoA + NADH + H+ (R04745, EC 1.1.1.211). Catalysed by enoyl-CoA hydratase / long-chain 3-hydroxyacyl-CoA dehydrogenase: Mtpalpha.
Step 20: 3-Oxooctanoyl-CoA <=> Hexanoyl-CoA + Acetyl-CoA. Hexanoyl-CoA + Acetyl-CoA <=> CoA + 3-Oxooctanoyl-CoA (R04747, EC 2.3.1.16). Catalysed by acetyl-CoA acyltransferase 2: yip2; acetyl-CoA acyltransferase: Mtpbeta.
Step 21: Hexanoyl-CoA => trans-Hex-2-enoyl-CoA. Hexanoyl-CoA + FAD <=> trans-Hex-2-enoyl-CoA + FADH2 (R04751, EC 1.3.3.6, 1.3.8.1, 1.3.8.5, 1.3.8.7). Catalysed by acyl-CoA oxidase: Acox57D-d, Acox57D-p, 108654925, ACOX1, Acox3, 115565067, 115563758; butyryl-CoA dehydrogenase: Arc42 (108657426), 108660118; acyl-CoA dehydrogenase: Mcad; short-chain 2-methylacyl-CoA dehydrogenase: 108650232.
Step 22: trans-Hex-2-enoyl-CoA <=> (S)-Hydroxyhexanoyl-CoA. (S)-Hydroxyhexanoyl-CoA <=> trans-Hex-2-enoyl-CoA + H2O (R04749, EC 4.2.1.17). Catalysed by enoyl-CoA hydratase: Echs1; enoyl-CoA hydratase / long-chain 3-hydroxyacyl-CoA dehydrogenase: Mtpalpha.
Step 23: (S)-Hydroxyhexanoyl-CoA <=> 3-Oxohexanoyl-CoA. (S)-Hydroxyhexanoyl-CoA + NAD+ <=> 3-Oxohexanoyl-CoA + NADH + H+ (R04748, EC 1.1.1.211). Catalysed by enoyl-CoA hydratase / long-chain 3-hydroxyacyl-CoA dehydrogenase: Mtpalpha.
Step 24: 3-Oxohexanoyl-CoA <=> Butanoyl-CoA + Acetyl-CoA. Acetyl-CoA + Butanoyl-CoA <=> CoA + 3-Oxohexanoyl-CoA (R01177, EC 2.3.1.16, 2.3.1.9). Catalysed by acetyl-CoA C-acetyltransferase: Acat2 (108652522), Acat1 (108658050); acetyl-CoA acyltransferase 2: yip2; acetyl-CoA acyltransferase: Mtpbeta.
Step 25: Butanoyl-CoA => Crotonoyl-CoA. Butanoyl-CoA + FAD <=> FADH2 + Crotonoyl-CoA (R01175, EC 1.3.3.6, 1.3.8.1, 1.3.8.7). Catalysed by acyl-CoA oxidase: Acox57D-d, Acox57D-p, 108654925, ACOX1, Acox3, 115565067, 115563758; butyryl-CoA dehydrogenase: Arc42, 108660118; acyl-CoA dehydrogenase: Mcad; short-chain 2-methylacyl-CoA dehydrogenase: 108650232.
Step 26: Crotonoyl-CoA <=> (S)-3-Hydroxybutanoyl-CoA. (S)-3-Hydroxybutanoyl-CoA <=> Crotonoyl-CoA + H2O (R03026, EC 4.2.1.17). Catalysed by enoyl-CoA hydratase: Echs1; enoyl-CoA hydratase / long-chain 3-hydroxyacyl-CoA dehydrogenase: Mtpalpha.
Step 27: (S)-3-Hydroxybutanoyl-CoA <=> Acetoacetyl-CoA. Reaction R01975. No gene is listed for this step.
Step 28: Acetoacetyl-CoA <=> Acetyl-CoA. 2 Acetyl-CoA <=> CoA + Acetoacetyl-CoA (R00238, EC 2.3.1.16, 2.3.1.9). Catalysed by acetyl-CoA C-acetyltransferase: Acat2, Acat1; acetyl-CoA acyltransferase 2: yip2; acetyl-CoA acyltransferase: Mtpbeta.

## Further reactions
* Hexadecanoic acid <=> Palmitoyl-CoA. ATP + Hexadecanoic acid + CoA <=> AMP + Palmitoyl-CoA + Diphosphate (R01280, EC 6.2.1.3). Catalysed by long-chain-fatty-acid---CoA ligase: 115564164, Acsl (115565151); long-chain-fatty-acid---CoA ligase: bgm (115562910), hll (115562914).
* L-Palmitoylcarnitine => Palmitoyl-CoA. Palmitoyl-CoA + L-Carnitine <=> CoA + L-Palmitoylcarnitine (R01923, EC 2.3.1.21). Catalysed by carnitine O-palmitoyltransferase 1, liver isoform: whd (108653370); carnitine O-palmitoyltransferase 2: CPT2 (108652408).
* Glutaryl-CoA => Crotonoyl-CoA. Glutaryl-CoA + FAD <=> FADH2 + Crotonoyl-CoA + CO2 (R02487, EC 1.3.8.6). Catalysed by glutaryl-CoA dehydrogenase: 115563311.
* cis,cis-3,6-Dodecadienoyl-CoA <=> trans,cis-Lauro-2,6-dienoyl-CoA (R04756, EC 5.3.3.8). Catalysed by Delta3-Delta2-enoyl-CoA isomerase: 115562953, 115562954, 115562955; Delta3-Delta2-enoyl-CoA isomerase: Dci (108651990), 108656142.
* Primary alcohol <=> Aldehyde. Primary alcohol + NAD+ <=> Aldehyde + NADH + H+ (R00623, EC 1.1.1.1). Catalysed by alcohol dehydrogenase: Adh (115563011), 115563012; S-(hydroxymethyl)glutathione dehydrogenase / alcohol dehydrogenase: Fdh (108650808).
* Aldehyde <=> Fatty acid. Aldehyde + NAD+ + H2O <=> Fatty acid + NADH + H+ (R00631, EC 1.2.1.3). Catalysed by aldehyde dehydrogenase (NAD+): 108654435, Aldh (115563537), 115563097; aldehyde dehydrogenase family 7 member A1: Aldh7A1 (108651977).

## Compounds on the reference map, across all species
CoA; Acetyl-CoA; Aldehyde; Butanoyl-CoA; Palmitoyl-CoA; Fatty acid; Primary alcohol; Acyl-carrier protein; Hexadecanoic acid; Acetoacetyl-CoA; Reduced rubredoxin; Oxidized rubredoxin; Glutarate; Hexadecanal; Glutaryl-CoA; Long-chain fatty acid; 1-Hexadecanol; Crotonoyl-CoA; (S)-3-Hydroxybutanoyl-CoA; Alkane; Lauroyl-CoA; Octanoyl-CoA; Tetradecanoyl-CoA; L-Palmitoylcarnitine; 2-trans-Dodecenoyl-CoA; omega-Hydroxy fatty acid; (R)-3-Hydroxybutanoyl-CoA; alpha-Hydroxy fatty acid; (S)-3-Hydroxyhexadecanoyl-CoA; 3-Oxopalmitoyl-CoA; (S)-3-Hydroxytetradecanoyl-CoA; 3-Oxotetradecanoyl-CoA; (S)-3-Hydroxydodecanoyl-CoA; 3-Oxododecanoyl-CoA; (S)-Hydroxydecanoyl-CoA; 3-Oxodecanoyl-CoA; (S)-3-Hydroxyoctanoyl-CoA; 3-Oxooctanoyl-CoA; (S)-Hydroxyhexanoyl-CoA; 3-Oxohexanoyl-CoA; Hexanoyl-CoA; trans-Hex-2-enoyl-CoA; trans-Hexadec-2-enoyl-CoA; trans-Tetradec-2-enoyl-CoA; Decanoyl-CoA; trans-Dec-2-enoyl-CoA; trans-Oct-2-enoyl-CoA; trans,cis-Lauro-2,6-dienoyl-CoA; cis,cis-3,6-Dodecadienoyl-CoA; Long-chain acyl-[acyl-carrier protein]

## Modules complete in this genome
* beta-Oxidation, acyl-CoA synthesis (M00086)
* beta-Oxidation (M00087)

## Related pathways
* Citrate cycle (TCA cycle); Fatty acid biosynthesis; Fatty acid elongation; Glycerolipid metabolism; Glyoxylate and dicarboxylate metabolism; Butanoate metabolism
